Pathway: Riboflavin metabolism - Nautilia sp. PV-1
KEGG pathway nap00740
Organism: Nautilia sp. PV-1 (Prokaryotes > Bacteria > Campylobacterota > Nautilia)
Derived from the reference map by orthology, which does not show that the pathway is active here.
Class: Metabolism > Metabolism of cofactors and vitamins

Riboflavin biosynthesis, plants and bacteria, GTP => riboflavin/FMN/FAD (module M00125, complete in this genome)
(1) GTP => 2,5-Diamino-6-(5-phospho-D-ribosylamino)pyrimidin-4(3H)-one. GTP + 4 H2O <=> Formate + 2,5-Diamino-6-(5-phospho-D-ribosylamino)pyrimidin-4(3H)-one + 2 Orthophosphate (R00425, EC 3.5.4.25). Catalysed by GTP cyclohydrolase II: ribA (C3L23_02840); 3,4-dihydroxy 2-butanone 4-phosphate synthase / GTP cyclohydrolase II: C3L23_03600.
(2) 2,5-Diamino-6-(5-phospho-D-ribosylamino)pyrimidin-4(3H)-one => 5-Amino-6-(5'-phosphoribosylamino)uracil. 2,5-Diamino-6-(5-phospho-D-ribosylamino)pyrimidin-4(3H)-one + H2O <=> 5-Amino-6-(5'-phosphoribosylamino)uracil + Ammonia (R03459, EC 3.5.4.26). Catalysed by diaminohydroxyphosphoribosylaminopyrimidine deaminase / 5-amino-6-(5-phosphoribosylamino)uracil reductase: ribD (C3L23_07995).
(3) 5-Amino-6-(5'-phosphoribosylamino)uracil => 5-Amino-6-(5'-phospho-D-ribitylamino)uracil. 5-Amino-6-(5'-phospho-D-ribitylamino)uracil + NADP+ <=> 5-Amino-6-(5'-phosphoribosylamino)uracil + NADPH + H+ (R03458, EC 1.1.1.193). Catalysed by diaminohydroxyphosphoribosylaminopyrimidine deaminase / 5-amino-6-(5-phosphoribosylamino)uracil reductase: ribD.
(4) 5-Amino-6-(5'-phospho-D-ribitylamino)uracil => 5-Amino-6-(1-D-ribitylamino)uracil. 5-Amino-6-(5'-phospho-D-ribitylamino)uracil + H2O <=> 5-Amino-6-(1-D-ribitylamino)uracil + Orthophosphate (R07280, EC 3.1.3.104). Catalysed by 5-amino-6-(5-phospho-D-ribitylamino)uracil phosphatase: C3L23_08005.
(5) New starting compound: D-Ribulose 5-phosphate => L-3,4-Dihydroxybutan-2-one 4-phosphate. D-Ribulose 5-phosphate <=> L-3,4-Dihydroxybutan-2-one 4-phosphate + Formate (R07281, EC 4.1.99.12). Catalysed by 3,4-dihydroxy 2-butanone 4-phosphate synthase / GTP cyclohydrolase II: C3L23_03600.
(6) 5-Amino-6-(1-D-ribitylamino)uracil + L-3,4-Dihydroxybutan-2-one 4-phosphate => 6,7-Dimethyl-8-(D-ribityl)lumazine. 5-Amino-6-(1-D-ribitylamino)uracil + L-3,4-Dihydroxybutan-2-one 4-phosphate <=> 6,7-Dimethyl-8-(D-ribityl)lumazine + 2 H2O + Orthophosphate (R04457, EC 2.5.1.78). Catalysed by 6,7-dimethyl-8-ribityllumazine synthase: C3L23_09430.
(7) 6,7-Dimethyl-8-(D-ribityl)lumazine => Riboflavin. 2 6,7-Dimethyl-8-(D-ribityl)lumazine <=> Riboflavin + 5-Amino-6-(1-D-ribitylamino)uracil (R00066, EC 2.5.1.9). Catalysed by riboflavin synthase: C3L23_00240.
(8) Riboflavin => FMN. ATP + Riboflavin <=> ADP + FMN (R00549, EC 2.7.1.26). Catalysed by riboflavin kinase / FMN adenylyltransferase: C3L23_05170.
(9) FMN => FAD. ATP + FMN <=> Diphosphate + FAD (R00161, EC 2.7.7.2). Catalysed by riboflavin kinase / FMN adenylyltransferase: C3L23_05170.

Further reactions
* Dimethylallyl phosphate + Reduced FMN => Prenylated FMNH2. Dimethylallyl phosphate + Reduced FMN <=> Prenylated FMNH2 + Orthophosphate (R11225, EC 2.5.1.129). Catalysed by flavin prenyltransferase: C3L23_04280.

Modules complete in this genome
* Riboflavin biosynthesis, plants and bacteria, GTP => riboflavin/FMN/FAD (M00125)
